Protein neddylation in Neodrepanis coruscans

Class: Protein modification. Proteins placed by automatic annotation (unreviewed entries).

Other members. Genes: Uba3 (NEOCOR_R04375, A0A7L2RQV5)
